# Exopolysaccharide biosynthesis - Bradyrhizobium cosmicum
KEGG pathway brs00543
Organism: Bradyrhizobium cosmicum (Prokaryotes > Bacteria > Alphaproteobacteria > Bradyrhizobium)
Projected from a reference pathway through KEGG orthologs, so not all of it need apply to this organism.
Class: Metabolism > Glycan biosynthesis and metabolism

Genes:
  S23_22710: glycosyl transferase [K03208]
  S23_23310: glycosyl transferase [K03208]
  S23_04610: probable alginate O-acetyltransferase [K19294]
  S23_62800: probable glycosyl transferase [K20997]
  cysE (S23_26690): serine acetyltransferase [K00640; EC 2.3.1.30]
  S23_45980: serine O-acetyltransferase [K00640; EC 2.3.1.30]
  cysE (S23_11740): probable serine acetyltransferase [K00640; EC 2.3.1.30]
  S23_64530: hypothetical protein [K16568]
  S23_56600: putative acyltransferase [K16568]
  S23_56540: probable glycosyl transferase [K16555; EC 2.4.-.-]
